D-alanine biosynthesis in Miniimonas arenae

Class: Amino-acid biosynthesis. Proteins placed by automatic annotation (unreviewed entries).

Sub-pathway: D-alanine from L-alanine
Step 1 of 1: alanine racemase (EC 5.1.1.1). Genes: alr (FH969_09295, A0A5C5BCU2)
  L-alanine = D-alanine [RHEA:20249]
